# Protein homeostasis > proteolysis > metallopeptidase activities > M8-class metalloprotease (Leishmanolysin)

Organism: Populus trichocarpa
Source: MapMan bin assignment (PLAZA 5.0)

Genes assigned to this bin (2):
- LOC18105000 (uncharacterized LOC18105000)
- LOC7462916 (uncharacterized LOC7462916)

Identifier: 19.4.5.2
Parent bin: Protein homeostasis > proteolysis > metallopeptidase activities
